EMBL GEMs Methylosinus trichosporium OB3b, a genome-scale metabolic model of Methylosinus trichosporium OB3b: subsystems with one or two reactions
The model file names no subsystems; reactions are grouped by the subsystem or pathway that their identifiers have in BiGG, VMH, KEGG or MetaCyc, so a group may be only a fragment of its pathway.

- Coenzyme A + 3-Oxoadipyl-CoA → Acetyl-CoA + Succinyl-CoA in the cytosol. 3-oxoadipyl-CoA thiolase (EC 2.3.1.174), encoded by WP_003610327.1.
Subsystem: Benzoate degradation

- 4-Aminobutanal + H2O + Nicotinamide adenine dinucleotide phosphate → 4-Aminobutanoate + 2 H+ + Nicotinamide adenine dinucleotide phosphate - reduced in the cytosol. 4-Aminobutyraldehyde:NAD+ oxidoreductase (EC 1.2.1.3), encoded by WP_003614287.1.
Subsystem: Urea cycle and metabolism of amino groups

- ATP + Coenzyme A + Propionate (n-C3:0) → AMP + Propanoyl-CoA + Diphosphate in the cytosol. Acetyl-CoA synthase (propionate) (EC 6.2.1.17), encoded by WP_003611425.1 or WP_003614138.1.
Subsystem: Propanoate metabolism

- Acetyl phosphate + H2O → Acetate + H+ + Phosphate in the cytosol. Acylphosphatase (2) (EC 3.6.1.7), encoded by WP_003612869.1.
Subsystem: Pyruvate Met

- DAMP + DATP ⇌ 2 DADP in the cytosol. Adenylate kinase (d form), encoded by WP_003613544.1.
- ATP + H+ + Sulfate → Adenosine 5'-phosphosulfate + Diphosphate in the cytosol. Sulfate adenylyltransferase (EC 2.7.7.4), encoded by WP_003610214.1 and WP_003610215.1.
Subsystem: Nucleotides

- 5-amino-1-(5-phospho-D-ribosyl)imidazole + H2O → 4-Amino-5-hydroxymethyl-2-methylpyrimidine + Glycolaldehyde + 0.5 O2 + Phosphate in the cytosol. 4 amino 5 hydroxymethyl 2 methylpyrimidine synthetase, encoded by WP_003610667.1.
Subsystem: Coenzymes and prosthetic groups

- Nicotinamide adenine dinucleotide + Dihydrolipoamide → H+ + Nicotinamide adenine dinucleotide - reduced + Lipoamide in the cytosol. Pyruvate dehydrogenase (dihydrolipoamide dehydrogenase) reversible (EC 1.8.1.4), encoded by WP_003613301.1.
- 2-Oxoglutarate + H+ + Lipoamide ⇌ CO2 + S Succinyldihydrolipoamide in the cytosol. Oxoglutarate dehydrogenase (lipoamide) (EC 1.2.4.2), encoded by WP_003613867.1.
Subsystem: TCA cycle

- L-Alanine + H2O + Nicotinamide adenine dinucleotide → H+ + Nicotinamide adenine dinucleotide - reduced + Ammonium + Pyruvate in the cytosol. L-alanine dehydrogenase (EC 1.4.1.1), encoded by WP_003612274.1.
- N2-Acetyl-L-ornithine + L-Glutamate ⇌ N-Acetyl-L-glutamate + Ornithine in the cytosol. Ornithine transacetylase (EC 2.3.1.35), encoded by WP_003609254.1.
Subsystem: Amino Acid Metabolism

- D-Glyceraldehyde + H+ + Nicotinamide adenine dinucleotide phosphate - reduced → Glycerol + Nicotinamide adenine dinucleotide phosphate in the cytosol. Alcohol dehydrogenase  glycerol  NADP (EC 1.1.1.72), encoded by WP_003608734.1 or WP_003609366.1.
- D-Glyceraldehyde + H2O + Nicotinamide adenine dinucleotide → (R)-Glycerate + 2 H+ + Nicotinamide adenine dinucleotide - reduced in the cytosol. D-Glyceraldehyde dehydrogenase (EC 1.2.1.3), encoded by WP_003614287.1.
Subsystem: Glycerolipid metabolism

- Formaldehyde + H2O + Nicotinamide adenine dinucleotide → Formate + 2 H+ + Nicotinamide adenine dinucleotide - reduced in the cytosol. Aldehyde dehydrogenase  formaldehyde  NAD (EC 1.2.1.46), encoded by WP_003614776.1.
Subsystem: Redox Metabolism

- ATP + Coenzyme A + 4 H+ + Benzoate → AMP + Diphosphate + Benzoyl-CoA in the cytosol. Benzoate CoA ligase (EC 6.2.1.25), no gene assigned.
- Coenzyme A + 4 H+ + O-Succinylbenzoyl-CoA ⇌ Succinyl-CoA + Benzoyl-CoA in the cytosol. Benzoylsuccinyl-CoA thiolase, no gene assigned.
Subsystem: Aromatic Compound degradation

- Nicotinamide adenine dinucleotide + R R 2 3 Butanediol ⇌ H+ + Nicotinamide adenine dinucleotide - reduced + R Acetoin in the cytosol. R R  butanediol dehydrogenase (EC 1.1.1.4), encoded by WP_003613974.1.
- CO2 + H2O ⇌ H+ + Bicarbonate in the cytosol. HCO3 equilibration reaction (EC 4.2.1.1), encoded by WP_003609207.1 or WP_003609888.1 or WP_003611448.1 or WP_003611450.1 or WP_003615766.1 (can also be spontaneous).
Subsystem: Butanoate metabolism

- H2O + CDP-Diacylglycerol Hp specific → CMP + 2 H+ + Phosphatidic acid Hp specific in the cytosol. CDAPPA HP (EC 3.6.1.26), no gene assigned.
- CTP + H+ + Phosphatidic acid Hp specific ⇌ Diphosphate + CDP-Diacylglycerol Hp specific in the cytosol. DASYN HP (EC 2.7.7.41), encoded by WP_003611200.1.
Subsystem: Glycerolipid Synthesis

- Phosphate + Cellobiose ⇌ D-Glucose 1-phosphate + D-Glucose in the cytosol. Cellobiose phosphorylase (EC 2.4.1.20), encoded by WP_003610929.1.
Subsystem: Cellulose Metabolism

- Choline + Nicotinamide adenine dinucleotide → Betaine aldehyde + H+ + Nicotinamide adenine dinucleotide - reduced in the cytosol. Choline dehydrogenase (EC 1.1.1.1), encoded by WP_003608439.1.
- D-Alanine + H2O + O2 → Hydrogen peroxide + Ammonium + Pyruvate in the cytosol. D amino acid oxidase (EC 1.4.3.3), encoded by WP_003611913.1.
Subsystem: Other Amino Acid Metabolism

- H2O + Choline sulfate → Choline + H+ + Sulfate in the cytosol. CHOLINE-SULFATASE-RXN (EC 3.1.6.6), encoded by WP_003612357.1.
Subsystem: Alternate Carbon and Nitrogen source, Amines and Polyamines Metabolism

- Dihydroneopterin → Glycolaldehyde + 2 Amino 4 hydroxy 6 hydroxymethyl 7 8 dihydropteridine in the cytosol. Dihydroneopterin aldolase, encoded by WP_003613580.1.
- 4-Aminobenzoate + 2 Amino 4 hydroxy 6 hydroxymethyl 7 8 dihydropteridine → Dihydropteroate + H2O in the cytosol. Dihydropteroate synthase, encoded by WP_003613579.1.
Subsystem: Folate biosynthesis

- GTP + 3 H2O → Formate + 2 H+ + Diphosphate + 2 5 Diamino 6 hydroxy 4 5 phosphoribosylamino pyrimidine in the cytosol. GTP cyclohydrolase II, encoded by WP_003610206.1 or WP_051418947.1.
- H+ + H2O + 2 5 Diamino 6 hydroxy 4 5 phosphoribosylamino pyrimidine → 5-Amino-6-(5'-phosphoribosylamino)uracil + Ammonium in the cytosol. Diaminohydroxyphosphoribosylaminopyrimidine deaminase, no gene assigned.
Subsystem: Riboflavin metabolism

- Formate + Nicotinamide adenine dinucleotide → CO2 + Nicotinamide adenine dinucleotide - reduced in the cytosol. Formate dehydrogenase (EC 1.2.1.2), encoded by WP_003613007.1 and WP_003614380.1 and WP_003614381.1 and WP_024749572.1.
Subsystem: Methane metabolism

- Methanesulfonate + O2 + Flavin mononucleotide reduced → Formaldehyde + FMN + H+ + H2O + Sulfite in the cytosol. FmnRD dependent monooxygenase  methanesulfonate, no gene assigned.
Subsystem: Phosphate and sulfur

- 5,6,7,8-Tetrahydrofolate + S Aminomethyldihydrolipoylprotein → 5,10-Methylenetetrahydrofolate + Ammonium + Dihydrolipolprotein in the cytosol. Glycine cleavage complex (EC 2.1.2.10), encoded by WP_003609011.1 and WP_003611538.1.
Subsystem: One carbon pool by folate

- H2O + Tryptophanyl-beta-D-glucuronide → D-Glucuronate + H+ + L-Tryptophan in the cytosol. Beta-glucuronidase (tryptophanyl), no gene assigned.
- L-Tryptophan + UDP-D-glucuronate ⇌ UDP + Tryptophanyl-beta-D-glucuronide in the cytosol. Glucuronosyltransferase (tryptophanyl), no gene assigned.
Subsystem: Galactose metabolism

- (R)-S-Lactoylglutathione ⇌ Reduced glutathione + Methylglyoxal in the cytosol. Glyoxalase I; Ni-dependent (EC 4.4.1.5), encoded by WP_003609102.1.
Subsystem: Calvin cycle/Pentose phosphate pathway

- Guanosine + H2O → Guanine + D-Ribose in the cytosol. Gnnuc (EC 3.2.2.8), no gene assigned.
Subsystem: Purine metabolism

- 2 Reduced glutathione + Hydrogen peroxide → Oxidized glutathione + 2 H2O in the cytosol. Glutathione peridoxase (EC 1.11.1.9), encoded by WP_003613430.1 or WP_003613431.1.
Subsystem: Glutathione metabolism

- 3-hydroxycinnamic acid [extracellular space] + H+ [extracellular space] ⇌ 3-hydroxycinnamic acid [cytosol] + H+ [cytosol]. 3-hydroxycinnamic acid transport via proton symport, reversible, encoded by WP_040566589.1.
- 3-(3-hydroxy-phenyl)propionate [extracellular space] + H+ [extracellular space] ⇌ 3-(3-hydroxy-phenyl)propionate [cytosol] + H+ [cytosol]. 3-(3-hydroxyphenyl)propionate transport via proton symport, reversible, encoded by WP_040566589.1.
Subsystem: Putative Transporters

- Hydroxymethylglutaryl CoA → Acetoacetate + Acetyl-CoA in the cytosol. Hydroxymethylglutaryl-CoA lyase (EC 4.1.3.4), encoded by WP_003609154.1.
Subsystem: Terpenoid backbone biosynthesis

- Acetyl-CoA + 20 H+ + 7 Malonyl-CoA + 14 Nicotinamide adenine dinucleotide phosphate - reduced → 7 CO2 + 8 Coenzyme A + 6 H2O + Hexadecanoate (n-C16:0) + 14 Nicotinamide adenine dinucleotide phosphate in the cytosol. B-ketoacyl synthetase (palmitate, n-C16:0) (EC 2.3.1.85), encoded by WP_003614244.1 and WP_003614809.1.
Subsystem: Fatty acid elongation

- 14 H2O + Laminarin (n=30 repeat units, beta -1,3 glc) → 15 Laminaribiose in the extracellular space. Laminarinase (extracellular), encoded by WP_003608585.1.
Subsystem: Laminarine Metabolism

- 2-C-methyl-D-erythritol 2,4-cyclodiphosphate + H+ + Ferredoxin (reduced form 4:2) → 1-hydroxy-2-methyl-2-(E)-butenyl 4-diphosphate + H2O + Ferredoxin (oxidized form 4:2) in the cytosol. 2C-methyl-D-erythritol 2,4 cyclodiphosphate dehydratase, encoded by WP_003609410.1.
- D-4'-Phosphopantothenate + CTP + L-Cysteine → N-((R)-4-Phosphopantothenoyl)-L-cysteine + CDP + H+ + Phosphate in the cytosol. Phosphopantothenate-cysteine ligase (EC 6.3.2.5), encoded by WP_003614551.1.
Subsystem: Vitamins and Cofactor Biosynthesis

- Coenzyme A + Nicotinamide adenine dinucleotide + Propanal ⇌ H+ + Nicotinamide adenine dinucleotide - reduced + Propanoyl-CoA in the cytosol. Methylmalonate-semialdehyde dehydrogenase (propanol) (EC 1.2.1.87), no gene assigned.
Subsystem: 1 2 Propanediol Catabolism

- Nicotinamide adenine dinucleotide + D-Mannitol → D-Fructose + H+ + Nicotinamide adenine dinucleotide - reduced in the cytosol. Mannitol dehydrogenase (fructose) (EC 1.1.1.67), encoded by WP_003612393.1.
- Nicotinamide adenine dinucleotide + D-Mannitol ⇌ H+ + D-Mannose + Nicotinamide adenine dinucleotide - reduced in the cytosol. Mannitol dehydrogenase (EC 1.1.1.255), encoded by WP_003612393.1.
Subsystem: Mannitol Metabolism

- H+ + Nicotinate + 5-Phospho-alpha-D-ribose 1-diphosphate → Nicotinate D-ribonucleotide + Diphosphate in the cytosol. NAPRTase (EC 2.4.2.11), encoded by WP_003612269.1.
Subsystem: Nicotinate and nicotinamide metabolism

- H+ + Ammonia ⇌ Ammonium in the cytosol. Ammomnium proton dissociation, spontaneous (no gene).
Subsystem: Other

- ATP + H2O → ADP + H+ + Phosphate in the cytosol. Nucleoside-triphosphatase (ATP) (EC 3.6.4.9), encoded by WP_003611512.1 or WP_024749506.1.
- ATP + H2O → ADP + H+ + Phosphate in the cytosol. ATP maintenance requirement (EC 3.6.1.15, 3.6.1.3, 3.6.1.5), spontaneous (no gene).
Subsystem: Biomass and maintenance functions

- Nitrate + Reduced thioredoxin → H2O + Nitrite + Oxidized thioredoxin in the cytosol. NTRARz, encoded by WP_003609555.1.
Subsystem: Nitrite metabolism

- H+ + Oxalate → CO2 + Formate in the cytosol. Oxalate decarboxylase (EC 4.1.1.2), encoded by WP_003609485.1.
Subsystem: Photorespiration/Glyoxylate Degredation

- ATP + Diphosphate → ADP + Inorganic triphosphate in the cytosol. Polyphosphate kinase, encoded by WP_003610958.1 or WP_003612440.1.
- ATP + Phosphate → ADP + Diphosphate in the cytosol. Polyphosphate kinase, encoded by WP_003610958.1.
Subsystem: Respiration

- ATP + N2-Formyl-N1-(5-phospho-D-ribosyl)glycinamide + L-Glutamine + H2O → ADP + 2-(Formamido)-N1-(5-phospho-D-ribosyl)acetamidine + L-Glutamate + 2 H+ + Phosphate in the cytosol. Phosphoribosylformylglycinamidine synthase (EC 6.3.5.3), encoded by WP_003614174.1 and WP_003614175.1 and WP_040566468.1.
Subsystem: Nucleotides and nucleic acids

- H+ + IDP + Phosphoenolpyruvate → ITP + Pyruvate in the cytosol. Pyruvate kinase(5) (EC 2.7.1.40), no gene assigned.
- DUMP + H+ + 5,10-Methylenetetrahydrofolate + Nicotinamide adenine dinucleotide phosphate - reduced → DTMP + Nicotinamide adenine dinucleotide phosphate + 5,6,7,8-Tetrahydrofolate in the cytosol. Thymidylate synthase (FAD dependent) (EC 2.1.1.148), encoded by WP_003614320.1.
Subsystem: Pyrimidine metabolism

- H2O + Raffinose → D-Fructose + Melibiose in the periplasm. Raffinose hydrolase (EC 3.2.1.26), no gene assigned.
Subsystem: Alternate Carbon source

- H+ [extracellular space] + D-Sorbitol [extracellular space] → H+ [cytosol] + D-Sorbitol [cytosol]. D sorbitol transport in via proton symport, no gene assigned.
Subsystem: Secondary transporters

- Pyruvate + L-Serine ⇌ L-Alanine + Hydroxypyruvate in the cytosol. Serine-pyruvate aminotransferase (EC 2.6.1.51), encoded by WP_003613273.1.
Subsystem: Alanine, aspartate and glutamate metabolism

- H+ + Nicotinamide adenine dinucleotide phosphate - reduced + Succinyl-CoA ⇌ Coenzyme A + Nicotinamide adenine dinucleotide phosphate + Succinic semialdehyde in the cytosol. Succinyl-coA reductase (NADPH) (EC 1.2.1.76), encoded by WP_003613406.1.
Subsystem: Oxidoreduction of electron transfer metabolites

- Hydrogen peroxide + Reduced thioredoxin → 2 H2O + Oxidized thioredoxin in the cytosol. Hydrogen peroxide reductase (thioredoxin) (EC 1.11.1.16), encoded by WP_003613430.1 or (WP_003608607.1 and WP_003609824.1).
Subsystem: Cofactor and Prosthetic Group Metabolism

- 2 H+ + H2O + Urea → CO2 + 2 Ammonium in the cytosol. Urease (EC 3.5.1.5), encoded by (WP_003612704.1 and WP_003612706.1 and WP_003612707.1) or (WP_003612698.1 and WP_003612700.1 and WP_003612702.1 and WP_003612704.1 and WP_003612706.1 and WP_003612707.1 and WP_003612709.1).
Subsystem: UREA CYCLE